L-arginine biosynthesis in Paraglaciecola psychrophila 170

Class: Amino-acid biosynthesis. Proteins placed by automatic annotation (unreviewed entries).

Sub-pathway: N(2)-acetyl-L-ornithine from L-glutamate
Step 1 of 4: amino-acid N-acetyltransferase (EC 2.3.1.1). Genes: argA (C427_4548, K7AD94)
  L-glutamate + acetyl-CoA = N-acetyl-L-glutamate + CoA + H(+) [RHEA:24292]
Step 2 of 4: acetylglutamate kinase (EC 2.7.2.8). Genes: argB (C427_4544, K7A8K2)
  N-acetyl-L-glutamate + ATP = N-acetyl-L-glutamyl 5-phosphate + ADP [RHEA:14629]
Step 3 of 4: N-acetyl-gamma-glutamyl-phosphate reductase (EC 1.2.1.38). Genes: argC (C427_4543, K7ADA1)
  N-acetyl-L-glutamate 5-semialdehyde + phosphate + NADP(+) = N-acetyl-L-glutamyl 5-phosphate + NADPH + H(+) [RHEA:21588]
Step 4 of 4: acetylornithine transaminase (EC 2.6.1.11). Genes: argD (C427_5050, K7AW24)
  N(2)-acetyl-L-ornithine + 2-oxoglutarate = N-acetyl-L-glutamate 5-semialdehyde + L-glutamate [RHEA:18049]

Sub-pathway: carbamoyl phosphate from bicarbonate
Step 1 of 1: carbamoyl-phosphate synthase (glutamine-hydrolyzing) (EC 6.3.5.5). Genes: carA (C427_3153, K6Z365)
  hydrogencarbonate + L-glutamine + 2 ATP + H2O = carbamoyl phosphate + L-glutamate + 2 ADP + phosphate + 2 H(+) [RHEA:18633]
  L-glutamine + H2O = L-glutamate + NH4(+) [RHEA:15889]
Step 1 of 1: carbamoyl-phosphate synthase (glutamine-hydrolyzing) (EC 6.3.5.5); carbamoyl-phosphate synthase (ammonia) (EC 6.3.4.16). Genes: carB (C427_3152, K7AWG5)
  hydrogencarbonate + L-glutamine + 2 ATP + H2O = carbamoyl phosphate + L-glutamate + 2 ADP + phosphate + 2 H(+) [RHEA:18633]
  hydrogencarbonate + NH4(+) + 2 ATP = carbamoyl phosphate + 2 ADP + phosphate + 2 H(+) [RHEA:18029]

Sub-pathway: L-arginine from L-ornithine and carbamoyl phosphate
Step 2 of 3: argininosuccinate synthase (EC 6.3.4.5). Genes: argG (C427_4546, K7ATS6)
  L-citrulline + L-aspartate + ATP = 2-(N(omega)-L-arginino)succinate + AMP + diphosphate + H(+) [RHEA:10932]
Step 3 of 3: argininosuccinate lyase (EC 4.3.2.1); amino-acid N-acetyltransferase (EC 2.3.1.1). Genes: argH (C427_4547, K6Z0S0)
  2-(N(omega)-L-arginino)succinate = fumarate + L-arginine [RHEA:24020]
  L-glutamate + acetyl-CoA = N-acetyl-L-glutamate + CoA + H(+) [RHEA:24292]

Not placed at a step:
Other members. Genes: argR (C427_5154, K7A5Z0)
